Organism: Moraxella pluranimalium. Proteins placed by automatic annotation (unreviewed entries).

Sub-pathway: AMP from ADP
Step 1 of 1: adenylate kinase (EC 2.7.4.3). Genes: adk (B0680_06065, A0A1T0CMV1)
  AMP + ATP = 2 ADP [RHEA:12973]

Pathway: AMP biosynthesis via salvage pathway (purine metabolism) in Moraxella pluranimalium.
